# Galactose metabolism - Stenella coeruleoalba (striped dolphin)
KEGG pathway scoo00052
Organism: Stenella coeruleoalba (striped dolphin)
Projected from a reference pathway through KEGG orthologs, so not all of it need apply to this organism.
Only part of this genome's gene assignments is listed here.
Class: Metabolism > Carbohydrate metabolism

[Galactose degradation, Leloir pathway, galactose => alpha-D-glucose-1P (module M00632, partly present)]
1. D-Galactose <=> alpha-D-Galactose (R10619, EC 5.1.3.3). Catalysed by aldose 1-epimerase: GALM (307195884).
2. alpha-D-Galactose => alpha-D-Galactose 1-phosphate. Reaction R01092.
3. alpha-D-Galactose 1-phosphate + UDP-glucose <=> UDP-alpha-D-galactose + D-Glucose 1-phosphate. Reaction R00955.
4. UDP-alpha-D-galactose <=> UDP-glucose. UDP-glucose <=> UDP-alpha-D-galactose (R00291, EC 5.1.3.2). Catalysed by UDP-glucose 4-epimerase: GALE (307186825).

[Further reactions]
  D-Galactose <=> Galactitol. D-Galactose + NADH + H+ <=> Galactitol + NAD+ (R01093, EC 1.1.1.21). Catalysed by aldehyde reductase: ACYUVP_017106 (307191833).
  D-Tagatose 6-phosphate <=> D-Tagatose 1,6-bisphosphate. D-Tagatose 6-phosphate + ATP <=> D-Tagatose 1,6-bisphosphate + ADP (R03236, EC 2.7.1.11). Catalysed by 6-phosphofructokinase 1: PFKP (307182629), PFKL (307187290), PFKM (307194040).
  D-Tagatose 6-phosphate <=> D-Tagatose 1,6-bisphosphate. CTP + D-Tagatose 6-phosphate <=> CDP + D-Tagatose 1,6-bisphosphate (R03237, EC 2.7.1.11). Catalysed by 6-phosphofructokinase 1: PFKP, PFKL, PFKM.
  D-Tagatose 6-phosphate <=> D-Tagatose 1,6-bisphosphate. UTP + D-Tagatose 6-phosphate <=> UDP + D-Tagatose 1,6-bisphosphate (R03238, EC 2.7.1.11). Catalysed by 6-phosphofructokinase 1: PFKP, PFKL, PFKM.
  D-Tagatose 6-phosphate <=> D-Tagatose 1,6-bisphosphate. ITP + D-Tagatose 6-phosphate <=> IDP + D-Tagatose 1,6-bisphosphate (R03239, EC 2.7.1.11). Catalysed by 6-phosphofructokinase 1: PFKP, PFKL, PFKM.
  D-Galactose <=> Galactitol. D-Galactose + NADPH + H+ <=> Galactitol + NADP+ (R01095, EC 1.1.1.21). Catalysed by aldehyde reductase: ACYUVP_017106.
  UDP-alpha-D-galactose => Lactose. UDP-alpha-D-galactose + D-Glucose <=> UDP + Lactose (R00503, EC 2.4.1.22). Catalysed by beta-1,4-galactosyltransferase 1: B4GALT1 (307189359); beta-1,4-galactosyltransferase 2: B4GALT2 (307188784).
  Lactose => alpha-D-Glucose + D-Galactose. Lactose + H2O <=> alpha-D-Glucose + D-Galactose (R01678, EC 3.2.1.108, 3.2.1.23). Catalysed by lactase-phlorizin hydrolase: LCT (307187419); beta-galactosidase: GLB1 (307192251).
  alpha-D-Glucose <=> alpha-D-Glucose 6-phosphate. ATP + alpha-D-Glucose <=> ADP + alpha-D-Glucose 6-phosphate (R01786, EC 2.7.1.1). Catalysed by hexokinase: HK1 (307175356), HKDC1 (307175357), HK3 (307183602), HK2 (307195949).
  alpha-D-Glucose 6-phosphate <=> alpha-D-Glucose. alpha-D-Glucose 6-phosphate + H2O <=> alpha-D-Glucose + Orthophosphate (R01788, EC 3.1.3.9). Catalysed by glucose-6-phosphatase: G6PC1 (307177843), G6PC3 (307178008), G6PC2 (307187625).
  alpha-D-Galactosyl-(1->3)-1D-myo-inositol <=> D-Galactose + myo-Inositol. alpha-D-Galactosyl-(1->3)-1D-myo-inositol + H2O <=> myo-Inositol + D-Galactose (R01194, EC 3.2.1.22). Catalysed by alpha-galactosidase: GLA (307180353).
  Raffinose => Sucrose. Raffinose + H2O <=> D-Galactose + Sucrose (R01103, EC 3.2.1.22). Catalysed by alpha-galactosidase: GLA.
  Sucrose => D-Glucose + D-Fructose. Sucrose + H2O <=> D-Fructose + D-Glucose (R00801, EC 3.2.1.10, 3.2.1.20, 3.2.1.48). Catalysed by sucrase-isomaltase: SI (307187384); lysosomal alpha-glucosidase: GAA (307177441); neutral alpha-glucosidase C: GANC (307178571).
  Melibiose => D-Galactose + D-Glucose. Melibiose + H2O <=> D-Galactose + D-Glucose (R01101, EC 3.2.1.22). Catalysed by alpha-galactosidase: GLA.
  Stachyose => D-Galactose + Raffinose. Stachyose + H2O <=> Raffinose + D-Galactose (R03634, EC 3.2.1.22). Catalysed by alpha-galactosidase: GLA.
  D-Gal alpha 1->6D-Gal alpha 1->6D-Glucose => Melibiose + D-Galactose. D-Gal alpha 1->6D-Gal alpha 1->6D-Glucose + H2O <=> D-Galactose + Melibiose (R05549, EC 3.2.1.22). Catalysed by alpha-galactosidase: GLA.
  D-Glucose 1-phosphate <=> alpha-D-Glucose 6-phosphate (R00959, EC 5.4.2.2). Catalysed by phosphoglucomutase: PGM1 (307186822).
  3-beta-D-Galactosyl-sn-glycerol <=> Glycerol + D-Galactose. 3-beta-D-Galactosyl-sn-glycerol + H2O <=> D-Galactose + Glycerol (R01104, EC 3.2.1.22). Catalysed by alpha-galactosidase: GLA.
  Epimelibiose <=> D-Mannose + D-Galactose. Epimelibiose + H2O <=> D-Mannose + D-Galactose (R01329, EC 3.2.1.22). Catalysed by alpha-galactosidase: GLA.
  Melibiitol <=> D-Sorbitol + D-Galactose. Melibiitol + H2O <=> D-Sorbitol + D-Galactose (R02926, EC 3.2.1.22). Catalysed by alpha-galactosidase: GLA.
